Phytohormone action > gibberellin > modification and degradation > gibberellin 2-oxidase (Ga2-Ox)
Arabidopsis thaliana, MapMan bin assignment (MapMan store resource 532)

Identifier: 11.6.3.4
Parent bin: Phytohormone action > gibberellin > modification and degradation

Genes assigned to this bin (5):
ATGA2OX1, ATGA2OX3, GA2OX2, GA2OX4, GA2OX6
